Organism: Litoreibacter ponti. Proteins placed by automatic annotation (unreviewed entries).

Sub-pathway: dUMP from dCTP (dUTP route)
Step 2 of 2: dUTP diphosphatase (EC 3.6.1.23). Genes: dut (C8N43_3252, A0A2T6BEE4)
  dUTP + H2O = dUMP + diphosphate + H(+) [RHEA:10248]

Pathway: dUMP biosynthesis (pyrimidine metabolism) in Litoreibacter ponti.
